Pathway: Cysteine and methionine metabolism - Paenibacillus bovis
KEGG pathway pbv00270
Organism: Paenibacillus bovis (Prokaryotes > Bacteria > Bacilli > Paenibacillus)
The steps and any description are KEGG's general ones. This genome's genes are matched to them by orthology.
Class: Metabolism > Amino acid metabolism

Cysteine and methionine are sulfur-containing amino acids. Cysteine is synthesized from serine through different pathways in different organism groups. In bacteria and plants, cysteine is converted from serine (via acetylserine) by transfer of hydrogen sulfide. In animals, methionine-derived homocysteine is used as sulfur source and its condensation product with serine (cystathionine) is converted to cysteine. Cysteine is metabolized to pyruvate in multiple routes. Methionine is an essential amino acid, which animals cannot synthesize. In bacteria and plants, methionine is synthesized from aspartate. S-Adenosylmethionine (SAM), synthesized from methionine and ATP, is a methyl group donor in many important transfer reactions including DNA methylation for regulation of gene expression. SAM may also be used to regenerate methionine in the methionine salvage pathway.

Methionine salvage pathway (module M00034, complete in this genome)
1) L-Methionine => S-Adenosyl-L-methionine. Orthophosphate + Diphosphate + S-Adenosyl-L-methionine <=> ATP + L-Methionine + H2O (R00177, EC 2.5.1.6). Catalysed by S-adenosylmethionine synthetase: AR543_22570.
2) S-Adenosyl-L-methionine => S-Adenosylmethioninamine. S-Adenosyl-L-methionine + H+ <=> S-Adenosylmethioninamine + CO2 (R00178, EC 4.1.1.50). Catalysed by S-adenosylmethionine decarboxylase: AR543_08860, AR543_20025.
3) S-Adenosylmethioninamine => 5'-Methylthioadenosine. S-Adenosylmethioninamine + Putrescine <=> 5'-Methylthioadenosine + Spermidine (R01920, EC 2.5.1.16). Catalysed by spermidine synthase: AR543_03325, AR543_12270.
4) 5'-Methylthioadenosine => 5-Methylthio-D-ribose. Reaction R01401. No gene is listed for this step.
5) 5-Methylthio-D-ribose => S-Methyl-5-thio-D-ribose 1-phosphate. ATP + 5-Methylthio-D-ribose <=> ADP + S-Methyl-5-thio-D-ribose 1-phosphate (R04143, EC 2.7.1.100). Catalysed by 5-methylthioribose kinase: AR543_02295.
  Alternative to steps 4-5: 5'-Methylthioadenosine => S-Methyl-5-thio-D-ribose 1-phosphate. 5'-Methylthioadenosine + Orthophosphate <=> Adenine + S-Methyl-5-thio-D-ribose 1-phosphate (R01402, EC 2.4.2.28). Catalysed by purine-nucleoside/S-methyl-5'-thioadenosine phosphorylase / adenosine deaminase: AR543_17850.
6) S-Methyl-5-thio-D-ribose 1-phosphate <=> S-Methyl-5-thio-D-ribulose 1-phosphate (R04420, EC 5.3.1.23). Catalysed by methylthioribose-1-phosphate isomerase: mtnA (AR543_09690).
7) S-Methyl-5-thio-D-ribulose 1-phosphate => 2,3-Diketo-5-methylthiopentyl-1-phosphate. S-Methyl-5-thio-D-ribulose 1-phosphate <=> 2,3-Diketo-5-methylthiopentyl-1-phosphate + H2O (R07392, EC 4.2.1.109). Catalysed by methylthioribulose-1-phosphate dehydratase: AR543_16270.
8) 2,3-Diketo-5-methylthiopentyl-1-phosphate <=> 2-Hydroxy-3-keto-5-methylthiopentenyl-1-phosphate (R07393, EC 5.3.2.5). Catalysed by 2,3-diketo-5-methylthiopentyl-1-phosphate enolase: AR543_16260.
9) 2-Hydroxy-3-keto-5-methylthiopentenyl-1-phosphate => 1,2-Dihydroxy-5-(methylthio)pent-1-en-3-one. 2-Hydroxy-3-keto-5-methylthiopentenyl-1-phosphate + H2O <=> 1,2-Dihydroxy-5-(methylthio)pent-1-en-3-one + Orthophosphate (R07394, EC 3.1.3.87). Catalysed by 2-hydroxy-3-keto-5-methylthiopentenyl-1-phosphate phosphatase: AR543_16265.
10) 1,2-Dihydroxy-5-(methylthio)pent-1-en-3-one => 4-Methylthio-2-oxobutanoic acid. 1,2-Dihydroxy-5-(methylthio)pent-1-en-3-one + Oxygen <=> 4-Methylthio-2-oxobutanoic acid + Formate (R07364, EC 1.13.11.54). Catalysed by 1,2-dihydroxy-3-keto-5-methylthiopentene dioxygenase: AR543_15255.
11) 4-Methylthio-2-oxobutanoic acid <=> L-Methionine. L-Glutamine + 4-Methylthio-2-oxobutanoic acid <=> 2-Oxoglutaramate + L-Methionine (R12507, EC 2.6.1.117). Catalysed by L-glutamine---4-(methylsulfanyl)-2-oxobutanoate aminotransferase: AR543_16240.

Methionine biosynthesis, aspartate => homoserine => methionine (module M00017, complete in this genome)
1) L-Aspartate => 4-Phospho-L-aspartate. ATP + L-Aspartate <=> ADP + 4-Phospho-L-aspartate (R00480, EC 2.7.2.4). Catalysed by aspartate kinase: AR543_11505, AR543_16985.
2) 4-Phospho-L-aspartate => L-Aspartate 4-semialdehyde. L-Aspartate 4-semialdehyde + Orthophosphate + NADP+ <=> 4-Phospho-L-aspartate + NADPH + H+ (R02291, EC 1.2.1.11). Catalysed by aspartate-semialdehyde dehydrogenase: AR543_11500.
3) L-Aspartate 4-semialdehyde <=> L-Homoserine. L-Homoserine + NAD+ <=> L-Aspartate 4-semialdehyde + NADH + H+ (R01773, EC 1.1.1.3). Catalysed by homoserine dehydrogenase: AR543_19885. Alternatively: L-Homoserine + NADP+ <=> L-Aspartate 4-semialdehyde + NADPH + H+ (R01775, EC 1.1.1.3). Catalysed by homoserine dehydrogenase: AR543_19885.
4) L-Homoserine <=> O-Succinyl-L-homoserine. Succinyl-CoA + L-Homoserine <=> CoA + O-Succinyl-L-homoserine (R01777, EC 2.3.1.46). Catalysed by homoserine O-succinyltransferase/O-acetyltransferase: AR543_09345.
5) O-Succinyl-L-homoserine => L-Cystathionine. O-Succinyl-L-homoserine + L-Cysteine <=> L-Cystathionine + Succinate (R03260, EC 2.5.1.48). Catalysed by cystathionine gamma-synthase: AR543_09350.
6) From the product of step 3: L-Homoserine => O-Phospho-L-homoserine. ATP + L-Homoserine <=> ADP + O-Phospho-L-homoserine (R01771, EC 2.7.1.39). Catalysed by homoserine kinase: AR543_19880.
7) O-Phospho-L-homoserine => L-Cystathionine. Reaction R13363. No gene is listed for this step.
8) L-Cystathionine => L-Homocysteine. L-Cystathionine + H2O <=> L-Homocysteine + Ammonia + Pyruvate (R01286, EC 4.4.1.13). Catalysed by cysteine-S-conjugate beta-lyase: AR543_09355; cysteine-S-conjugate beta-lyase: AR543_20250.
9) L-Homocysteine => L-Methionine. 5-Methyltetrahydrofolate + L-Homocysteine <=> Tetrahydrofolate + L-Methionine (R00946, EC 2.1.1.13). Catalysed by methionine synthase / methylenetetrahydrofolate reductase (NADH): AR543_17460. Alternatively: 5-Methyltetrahydropteroyltri-L-glutamate + L-Homocysteine <=> Tetrahydropteroyltri-L-glutamate + L-Methionine (R04405, EC 2.1.1.14). Catalysed by 5-methyltetrahydropteroyltriglutamate--homocysteine methyltransferase: AR543_12275.

Cysteine biosynthesis, serine => cysteine (module M00021, complete in this genome)
1) L-Serine <=> O-Acetyl-L-serine. L-Serine + Acetyl-CoA <=> O-Acetyl-L-serine + CoA (R00586, EC 2.3.1.30). Catalysed by serine O-acetyltransferase: AR543_22055.
2) O-Acetyl-L-serine + Hydrogen sulfide => L-Cysteine. O-Acetyl-L-serine + Hydrogen sulfide <=> L-Cysteine + Acetate (R00897, EC 2.5.1.47). Catalysed by cysteine synthase: AR543_07760, AR543_03145.

Cysteine biosynthesis, methionine => cysteine (module M00609, partly present)
1) L-Methionine => S-Adenosyl-L-methionine. Reaction R00177 (AR543_22570), as in step 1 of module M00034.
2) S-Adenosyl-L-methionine <=> S-Adenosyl-L-homocysteine (R10404, EC 2.1.1.-). Catalysed by putative AdoMet-dependent methyltransferase: AR543_00745.
3) S-Adenosyl-L-homocysteine => S-Ribosyl-L-homocysteine. Reaction R00194. No gene is listed for this step.
4) S-Ribosyl-L-homocysteine => L-Homocysteine. Reaction R01291. No gene is listed for this step.
5) L-Homocysteine => L-Cystathionine. O-Acetyl-L-serine + L-Homocysteine <=> L-Cystathionine + Acetate (R10305, EC 2.5.1.134). Catalysed by cystathionine beta-synthase (O-acetyl-L-serine): AR543_13265.
6) L-Cystathionine <=> L-Cysteine. L-Cystathionine + H2O <=> L-Cysteine + Ammonia + 2-Oxobutanoate (R01001, EC 4.4.1.1). Catalysed by cystathionine gamma-lyase / homocysteine desulfhydrase: AR543_13270.

Methionine degradation (module M00035, partly present)
1) L-Methionine => S-Adenosyl-L-methionine. Reaction R00177 (AR543_22570), as in step 1 of module M00034.
2) S-Adenosyl-L-methionine => S-Adenosyl-L-homocysteine. S-Adenosyl-L-methionine + DNA cytosine <=> S-Adenosyl-L-homocysteine + 5-Methylcytosine in DNA (R04858, EC 2.1.1.37). Catalysed by DNA (cytosine-5)-methyltransferase 1: dcm (AR543_p0144).
3) S-Adenosyl-L-homocysteine => L-Homocysteine. S-Adenosyl-L-homocysteine + H2O <=> Adenosine + L-Homocysteine (R00192, EC 3.13.2.1). Catalysed by adenosylhomocysteinase: AR543_17925.
4) L-Serine + L-Homocysteine => L-Cystathionine. Reaction R01290. No gene is listed for this step.

Further reactions
  Methanethiol => L-Methionine. O-Acetyl-L-homoserine + Methanethiol <=> L-Methionine + Acetate (R00651, EC 2.5.1.49). Catalysed by O-acetylhomoserine (thiol)-lyase: AR543_00440.
  5'-Methylthioadenosine => 5'-S-Methyl-5'-thioinosine. 5'-Methylthioadenosine + H2O <=> 5'-S-Methyl-5'-thioinosine + Ammonia (R09660, EC 3.5.4.31). Catalysed by 5-methylthioadenosine/S-adenosylhomocysteine deaminase: AR543_13005, AR543_16320, AR543_10860.
  1,2-Dihydroxy-5-(methylthio)pent-1-en-3-one => 3-(Methylthio)propanoate. 1,2-Dihydroxy-5-(methylthio)pent-1-en-3-one + Oxygen <=> 3-(Methylthio)propanoate + Formate + CO (R07363, EC 1.13.11.53). Catalysed by 1,2-dihydroxy-3-keto-5-methylthiopentene dioxygenase: AR543_15255.
  L-Homocysteine => L-Methionine. S-Methyl-L-methionine + L-Homocysteine <=> 2 L-Methionine (R11063, EC 2.1.1.10). Catalysed by homocysteine S-methyltransferase: AR543_08915.
  S-Inosyl-L-homocysteine => S-Adenosyl-L-homocysteine. S-Adenosyl-L-homocysteine + H2O <=> S-Inosyl-L-homocysteine + Ammonia (R00193, EC 3.5.4.28). Catalysed by 5-methylthioadenosine/S-adenosylhomocysteine deaminase: AR543_13005, AR543_16320, AR543_10860.
  L-Homoserine => O-Acetyl-L-homoserine. Acetyl-CoA + L-Homoserine <=> CoA + O-Acetyl-L-homoserine (R01776, EC 2.3.1.31). Catalysed by homoserine O-succinyltransferase/O-acetyltransferase: AR543_09345.
  O-Acetyl-L-homoserine => L-Homocysteine. O-Acetyl-L-homoserine + Hydrogen sulfide <=> L-Homocysteine + Acetate (R01287, EC 2.5.1.49). Catalysed by O-acetylhomoserine (thiol)-lyase: AR543_00440.
  O-Acetyl-L-homoserine => L-Homocysteine. O-Acetyl-L-homoserine + Thiosulfate + Thioredoxin + H+ <=> L-Homocysteine + Sulfite + Thioredoxin disulfide + Acetate (R02026). Catalysed by cystathionine gamma-synthase: AR543_09350; O-acetylhomoserine (thiol)-lyase: AR543_00440.
  O-Acetyl-L-homoserine => L-Cystathionine. O-Acetyl-L-homoserine + L-Cysteine <=> L-Cystathionine + Acetate (R03217, EC 2.5.1.48). Catalysed by cystathionine gamma-synthase: AR543_09350.
  O-Succinyl-L-homoserine => 2-Oxobutanoate. O-Succinyl-L-homoserine + H2O <=> 2-Oxobutanoate + Succinate + Ammonia (R00999, EC 2.5.1.48). Catalysed by cystathionine gamma-synthase: AR543_09350.
  2-Oxobutanoate <=> (S)-2-Aminobutanoate. (S)-2-Aminobutanoate + 2-Oxoglutarate <=> 2-Oxobutanoate + L-Glutamate (R10991, EC 2.6.1.42). Catalysed by branched-chain amino acid aminotransferase: AR543_01440.
  O-Succinyl-L-homoserine => L-Homocysteine. O-Succinyl-L-homoserine + Hydrogen sulfide <=> L-Homocysteine + Succinate (R01288, EC 2.5.1.48). Catalysed by cystathionine gamma-synthase: AR543_09350.
  L-Cysteine <=> Pyruvate. L-Cysteine + H2O <=> Hydrogen sulfide + Pyruvate + Ammonia (R00782, EC 4.4.1.1, 4.4.1.13). Catalysed by cysteine-S-conjugate beta-lyase: AR543_09355; cysteine-S-conjugate beta-lyase: AR543_20250; cystathionine gamma-lyase / homocysteine desulfhydrase: AR543_13270.
  Mercaptopyruvate => 3-Mercaptolactate. 3-Mercaptolactate + NAD+ <=> Mercaptopyruvate + NADH + H+ (R03104, EC 1.1.1.27). Catalysed by L-lactate dehydrogenase: AR543_04745, AR543_13395.
  Mercaptopyruvate => Pyruvate. Mercaptopyruvate + Thioredoxin <=> Hydrogen sulfide + Pyruvate + Thioredoxin disulfide (R03105, EC 2.8.1.2). Catalysed by thiosulfate/3-mercaptopyruvate sulfurtransferase: AR543_18485.
  L-Cystine => Thiocysteine. L-Cystine + H2O <=> Pyruvate + Ammonia + Thiocysteine (R02408, EC 4.4.1.1, 4.4.1.13). Catalysed by cysteine-S-conjugate beta-lyase: AR543_09355; cysteine-S-conjugate beta-lyase: AR543_20250; cystathionine gamma-lyase / homocysteine desulfhydrase: AR543_13270.
  L-Serine => Dehydroalanine. L-Serine <=> Dehydroalanine + H2O (R00590, EC 4.3.1.17). Catalysed by L-serine dehydratase: AR543_18445, AR543_18450.
  O-Phospho-L-serine <=> 3-Phosphonooxypyruvate. O-Phospho-L-serine + 2-Oxoglutarate <=> 3-Phosphonooxypyruvate + L-Glutamate (R04173, EC 2.6.1.52). Catalysed by phosphoserine aminotransferase: AR543_09430.
  3-Phosphonooxypyruvate <=> 3-Phospho-D-glycerate. 3-Phospho-D-glycerate + NAD+ <=> 3-Phosphonooxypyruvate + NADH + H+ (R01513, EC 1.1.1.95). Catalysed by D-3-phosphoglycerate dehydrogenase / 2-oxoglutarate reductase: AR543_16650, AR543_18325.
  O-Phospho-L-serine => L-Cysteine. O-Phospho-L-serine + Hydrogen sulfide <=> L-Cysteine + Orthophosphate (R07274, EC 2.5.1.47). Catalysed by cysteine synthase: AR543_07760, AR543_03145.
  L-Methionine S-oxide => L-Methionine. L-Methionine + Thioredoxin disulfide + H2O <=> L-Methionine S-oxide + Thioredoxin (R02025, EC 1.8.4.14). Catalysed by L-methionine (R)-S-oxide reductase: AR543_05310.
  (2R)-3-Sulfolactate <=> 3-Sulfopyruvate. (2R)-3-Sulfolactate + NAD+ <=> 3-Sulfopyruvate + NADH + H+ (R07136, EC 1.1.1.37). Catalysed by malate dehydrogenase: AR543_09875.

Compounds on the reference map, across all species
S-Adenosyl-L-methionine; S-Adenosyl-L-homocysteine; Pyruvate; L-Alanine; L-Aspartate; Glutathione; Sulfate; L-Serine; L-Methionine; Sulfite; L-Cysteine; 2-Oxobutanoate; L-Homocysteine; 5'-Methylthioadenosine; 3-Phospho-D-glycerate; L-Homoserine; Hydrogen sulfide; Methanethiol; L-Aspartate 4-semialdehyde; L-Cystine; L-Cysteate; 3-Sulfino-L-alanine; D-Cysteine; Mercaptopyruvate; O-Acetyl-L-serine; O-Phospho-L-serine; O-Acetyl-L-homoserine; O-Succinyl-L-homoserine; S-Adenosylmethioninamine; 4-Methylthio-2-oxobutanoic acid; 1-Aminocyclopropane-1-carboxylate; L-Homocystine; Thiocysteine; Dehydroalanine; L-Cystathionine; (S)-2-Aminobutanoate; L-Methionine S-oxide; 4-Phospho-L-aspartate; 5-Methylthio-D-ribose; N-Formylmethionine; 3-Phosphonooxypyruvate; S-Inosyl-L-homocysteine; S-Ribosyl-L-homocysteine; S-Methyl-5-thio-D-ribose 1-phosphate; S-Methyl-5-thio-D-ribulose 1-phosphate; Nicotianamine; Aminoacyl-L-methionine; S-Glutathionyl-L-cysteine; 3-Sulfinylpyruvate; 3-Sulfopyruvate; 3-Mercaptolactate; S-Sulfo-L-cysteine; Ethylene; 3-(Methylthio)propanoate; Sulfur dioxide; 1-Deoxy-D-xylulose 5-phosphate; HSO3-; (S)-3-Sulfolactate; (2R)-3-Sulfolactate; 1,2-Dihydroxy-5-(methylthio)pent-1-en-3-one; 2,3-Diketo-5-methylthiopentyl-1-phosphate; 2-Hydroxy-3-keto-5-methylthiopentenyl-1-phosphate; N-Acyl-L-homoserine lactone; 5'-S-Methyl-5'-thioinosine; gamma-L-Glutamyl-L-2-aminobutyrate; Ophthalmate; S-Methyl-1-thio-D-xylulose 5-phosphate

Modules complete in this genome
  Cysteine biosynthesis, serine => cysteine (M00021)
  Methionine salvage pathway (M00034)
  Methionine biosynthesis, aspartate => homoserine => methionine (M00017)

Related pathways
  Glycolysis / Gluconeogenesis; Alanine, aspartate and glutamate metabolism; Glycine, serine and threonine metabolism; Valine, leucine and isoleucine biosynthesis; Taurine and hypotaurine metabolism; Glutathione metabolism; Pyruvate metabolism; Propanoate metabolism; Pantothenate and CoA biosynthesis; Terpenoid backbone biosynthesis; Sulfur metabolism
